# Chloroalkane and chloroalkene degradation - Staphylococcus edaphicus
KEGG pathway seda00625
Organism: Staphylococcus edaphicus (Prokaryotes > Bacteria > Bacilli > Staphylococcus)
The steps and any description are KEGG's general ones. This genome's genes are matched to them by orthology.
Class: Metabolism > Xenobiotics biodegradation and metabolism

[Reactions]
Chloroacetaldehyde => Chloroacetic acid. Chloroacetaldehyde + NAD+ + H2O <=> Chloroacetic acid + NADH + H+ (R05286, EC 1.2.1.3). Catalysed by aldehyde dehydrogenase (NAD+): MNY58_04085.
Chloroacetic acid => Glycolate. Chloroacetic acid + H2O <=> Glycolate + Hydrochloric acid (R05287, EC 3.8.1.2). Catalysed by 2-haloacid dehalogenase: MNY58_02010.
trans-3-Chloroallyl aldehyde => trans-3-Chloroacrylic acid. trans-3-Chloroallyl aldehyde + H2O <=> trans-3-Chloroacrylic acid + 2 H+ (R05237, EC 1.2.1.3). Catalysed by aldehyde dehydrogenase (NAD+): MNY58_04085.
cis-3-Chloroallyl aldehyde => cis-3-Chloroacrylic acid. cis-3-Chloroallyl aldehyde + H2O <=> cis-3-Chloroacrylic acid + 2 H+ (R05238, EC 1.2.1.3). Catalysed by aldehyde dehydrogenase (NAD+): MNY58_04085.
